XMP biosynthesis via de novo pathway in Stentor coeruleus

Class: Purine metabolism. Proteins placed by automatic annotation (unreviewed entries).

Sub-pathway: XMP from IMP
Step 1 of 1: IMP dehydrogenase (EC 1.1.1.205). Genes: SteCoe_22934 (A0A1R2BKY6)
  IMP + NAD(+) + H2O = XMP + NADH + H(+) [RHEA:11708]
